Pathway: beta-Alanine metabolism - Dactylococcopsis salina
KEGG pathway dsl00410
Organism: Dactylococcopsis salina (Prokaryotes > Bacteria > Cyanobacteriota > Dactylococcopsis)
Genes are placed on KEGG's reference pathway by orthology. The organism may not use every step.
Only part of this genome's gene assignments is listed here.
Class: Metabolism > Metabolism of other amino acids

[Reactions]
- beta-Alanine => Pantothenate. ATP + (R)-Pantoate + beta-Alanine <=> AMP + Diphosphate + Pantothenate (R02473, EC 6.3.2.1). Catalysed by pantoate ligase / CMP/dCMP kinase: Dacsa_2379.
- 3-Aminopropanal => beta-Alanine. 3-Aminopropanal + NAD+ + H2O <=> beta-Alanine + NADH + H+ (R00904, EC 1.2.1.3). Catalysed by aldehyde dehydrogenase (NAD+): Dacsa_2552.
- 4-Aminobutyraldehyde => 4-Aminobutanoate. 4-Aminobutyraldehyde + NAD+ + H2O <=> 4-Aminobutanoate + NADH + H+ (R02549, EC 1.2.1.3). Catalysed by aldehyde dehydrogenase (NAD+): Dacsa_2552.
